L-lysine degradation via saccharopine pathway in Sinorhizobium americanum

Class: Amino-acid degradation. Proteins placed by automatic annotation (unreviewed entries).

Sub-pathway: glutaryl-CoA from L-lysine
Step 6 of 6: dihydrolipoyllysine-residue succinyltransferase (EC 2.3.1.61). Genes: sucB (SAMCFNEI73_Ch3496, A0A1L3LRN8)
  N(6)-[(R)-dihydrolipoyl]-L-lysyl-[protein] + succinyl-CoA = N(6)-[(R)-S(8)-succinyldihydrolipoyl]-L-lysyl-[protein] + CoA [RHEA:15213]
